NAD Metabolism in Streptomyces hokutonensis R1 NS 10
Subsystem of EMBL GEMs Streptomyces hokutonensis R1 NS 10, a genome-scale metabolic model of Streptomyces hokutonensis R1 NS 10. It holds 5 reactions and 3 genes.
The model file names no subsystems; reactions are grouped by the subsystem or pathway that their identifiers have in BiGG, VMH, KEGG or MetaCyc, so a group may be only a fragment of its pathway.

- ATP + Deamino-NAD+ + L-Glutamine + H2O => AMP + L-Glutamate + H+ + Nicotinamide adenine dinucleotide + Diphosphate in the cytosol. Nicotinate-mononucleotide adenylyltransferase (EC 6.3.5.1), encoded by WP_026178327.1.
- H2O + NMN => Phosphate + N Ribosylnicotinamide C11H15N2O5 in the cytosol. Nicotinamide ribonucleotide phosphohydrolase (EC 3.1.3.5), encoded by WP_019073840.1 or WP_019074660.1.
- Phosphate + N Ribosylnicotinamide C11H15N2O5 <=> H+ + Nicotinamide + Alpha-D-Ribose 1-phosphate in the cytosol. Purine nucleoside phosphorylase (EC 2.4.2.1), no gene assigned.
- ATP + Nicotinate D-ribonucleoside => ADP + H+ + Nicotinate D-ribonucleotide in the cytosol. Nicotinate D-ribonucleotide synthase (ATP) (EC 2.7.1.173), encoded by WP_019073840.1 or WP_019074660.1.
- H2O + Nicotinate D-ribonucleotide => Phosphate + Nicotinate D-ribonucleoside in the cytosol. 5'-nucleotidase (EC 3.1.3.5), no gene assigned.

Genes: WP_026178327.1, WP_019073840.1, WP_019074660.1